MapMan bin: Protein biosynthesis > aminoacyl-tRNA synthetase activities > phenylalanine-tRNA ligase
Species: Zea mays
Database: MapMan bin assignment (PLAZA 5.0)
Identifier: 17.2.15
Parent bin: Protein biosynthesis > aminoacyl-tRNA synthetase activities

Genes assigned to this bin (2):
- LOC100280209 (uncharacterized LOC100280209)
- LOC100194290 (Phenylalanine--tRNA ligase chloroplastic/mitochondrial)
